One subsystem of Gut microbiome atlas model msp_1853, a genome-scale metabolic model of unclassified Elusimicrobia (metagenomic species pangenome msp_1853): 5 reactions.
The model file names no subsystems; reactions are grouped by the subsystem or pathway that their identifiers have in BiGG, VMH, KEGG or MetaCyc, so a group may be only a fragment of its pathway.

1. 4-Hydroxy-2-oxoglutarate glyoxylate-lyase, EC 4.1.3.16, 4.1.1.3, 4.1.2.14
   4-Hydroxy-2-oxoglutarate → Pyruvate + Glyoxalate  (cytosol)

2. Formate:NAD+ oxidoreductase, EC 1.2.1.2
   NAD + Formate → NADH + CO2  (cytosol)

3. glycine synthase, EC 2.1.2.10
   NAD + Glycine + Tetrahydrofolate ⇌ NADH + CO2 + NH3 + 5-10-Methylenetetrahydrofolate  (cytosol)

4. 2-Phosphoglycolate phosphohydrolase, EC 3.1.3.18
   H2O + 2-Phosphoglycolate → Phosphate + H+ + Glycolate  (cytosol)

5. (S)-2-Hydroxy-acid:oxygen 2-oxidoreductase, EC 1.1.3.15
   O2 + Glycolate → H2O2 + Glyoxalate  (cytosol)

Subsystem: Glyoxylate and dicarboxylate metabolism